Lipid metabolism > lipid A biosynthesis > UDP-3-O-acyl N-acetylglucosamine deacetylase (LpxC)
Eucalyptus grandis, MapMan bin assignment (PLAZA 5.0)

Identifier: 5.6.2
Parent bin: Lipid metabolism > lipid A biosynthesis

Genes assigned to this bin (1):
- LOC104433042 (probable UDP-3-O-acyl-N-acetylglucosamine deacetylase 1, mitochondrial)
